A KEGG organism pathway
Organism: Mustela lutreola (European mink) (Eukaryotes > Animals > Mammals > Carnivora)
Projected from a reference pathway through KEGG orthologs, so not all of it need apply to this organism.

[Interactions and regulation (reference wiring, genes placed by orthology)]
  L-Glutamate activates GRIA1/GRIA2, GRIN1 group (GRIN1, GRIN2A, GRIN2B, GRIN2C, GRIN2D) and GRM1/GRM5.
  GRIA1/GRIA2 acts indirectly on GRIN1 group.
  GRIN1 group is linked to CALM2 group (CALM2, CALML6, CALM3, CALML4, CALM1, 131838058 [CALM], 131839863 [CALM]) via Calcium cation.
  CALM2 group is linked to CACNA1C and ITPR1/ITPR2/ITPR3 via Calcium cation.
  CALM2 group activates PPP3CB group (PPP3CB, PPP3CA, PPP3CC, PPP3R2), ADCY1/ADCY8, CAMK2G group (CAMK2G, CAMK2D, CAMK2B, CAMK2A), HRAS group (HRAS, KRAS, NRAS, 131810524 [NRAS]) and CAMK4.
  ADCY1/ADCY8 is linked to PRKACB/PRKACA and RAPGEF3 via 3',5'-Cyclic AMP.
  RAPGEF3 activates RAP1A/RAP1B.
  RAP1A/RAP1B activates BRAF/RAF1/ARAF.
  BRAF/RAF1/ARAF activates MAP2K1/MAP2K2.
  MAP2K1/MAP2K2 activates MAPK1/MAPK3.
  MAPK1/MAPK3 activates RPS6KA1 group (RPS6KA1, RPS6KA6, RPS6KA3, RPS6KA2).
  RPS6KA1 group activates ATF4/131818296 [ATF4] by phosphorylation.
  PRKACB/PRKACA activates RAP1A/RAP1B and MAPK1/MAPK3.
  PRKACB/PRKACA activates GRIA1/GRIA2 and PPP1R1A by phosphorylation.
  PPP1R1A inhibits PPP1CC/PPP1CA/PPP1CB.
  PPP1CC/PPP1CA/PPP1CB inhibits CAMK2G group.
  CAMK2G group activates GRM1/GRM5.
  CAMK2G group activates GRIA1/GRIA2 by phosphorylation.
  CAMK2G group acts indirectly on MAPK1/MAPK3.
  GRM1/GRM5 activates GNAQ.
  GNAQ activates PLCB1 group (PLCB1, PLCB4, PLCB3, PLCB2).
  PLCB1 group is linked to PRKCA/PRKCB/PRKCG via Diacylglycerol.
  PLCB1 group is linked to ITPR1/ITPR2/ITPR3 via D-myo-Inositol 1,4,5-trisphosphate.
  PRKCA/PRKCB/PRKCG acts indirectly on GRIN1 group.
  PPP3CB group inhibits PPP1R1A.
  HRAS group activates BRAF/RAF1/ARAF.
  CAMK4 activates CREBBP/EP300 by phosphorylation.
  CREBBP/EP300 binds ATF4/131818296 [ATF4].

[Genes]
  PLCB1 (131808069): 1-phosphatidylinositol 4,5-bisphosphate phosphodiesterase beta-1 isoform X1 [K05858; EC 3.1.4.11]
  PLCB4 (131808080): 1-phosphatidylinositol 4,5-bisphosphate phosphodiesterase beta-4 isoform X1 [K05858; EC 3.1.4.11]
  CALM2 (131808503): calmodulin-2 [K02183]
  PRKACB (131808844): cAMP-dependent protein kinase catalytic subunit beta isoform X1 [K04345; EC 2.7.11.11]
  RPS6KA1 (131809073): ribosomal protein S6 kinase alpha-1 isoform X1 [K04373; EC 2.7.11.1]
  RAP1A (131810068): ras-related protein Rap-1A [K04353]
  NRAS (131810307): GTPase NRas isoform X1 [K07828]
  CALML6 (131810396): calmodulin-like protein 6 [K02183]
  131810524: LOW QUALITY PROTEIN: GTPase NRas-like [K07828]
  PPP1CC (131811171): serine/threonine-protein phosphatase PP1-gamma catalytic subunit [K06269; EC 3.1.3.16]
  MAPK1 (131811758): mitogen-activated protein kinase 1 [K04371; EC 2.7.11.24]
  GNAQ (131812467): guanine nucleotide-binding protein G(q) subunit alpha [K04634]
  GRIN1 (131812507): glutamate receptor ionotropic, NMDA 1 isoform X1 [K05208]
  PPP3R2 (131812695): calcineurin subunit B type 2 [K06268]
  PLCB3 (131814631): 1-phosphatidylinositol 4,5-bisphosphate phosphodiesterase beta-3 [K05858; EC 3.1.4.11]
  PRKCA (131815964): protein kinase C alpha type [K02677; EC 2.7.11.13]
  PPP1CA (131816316): serine/threonine-protein phosphatase PP1-alpha catalytic subunit [K06269; EC 3.1.3.16]
  GRIN2C (131816519): glutamate receptor ionotropic, NMDA 2C isoform X1 [K05211]
  CALM3 (131817928): calmodulin-3 [K02183]
  GRIN2D (131817984): glutamate receptor ionotropic, NMDA 2D [K05212]
  131818296: cyclic AMP-dependent transcription factor ATF-4-like [K04374]
  HRAS (131818337): GTPase HRas isoform X1 [K02833]
  PRKCG (131818861): protein kinase C gamma type [K19663; EC 2.7.11.13]
  PRKCB (131819600): protein kinase C beta type isoform X1 [K19662; EC 2.7.11.13]
  CREBBP (131819828): CREB-binding protein isoform X1 [K04498; EC 2.3.1.48]
  GRIN2A (131819881): glutamate receptor ionotropic, NMDA 2A isoform X1 [K05209]
  MAPK3 (131820131): mitogen-activated protein kinase 3 [K04371; EC 2.7.11.24]
  ARAF (131821130): serine/threonine-protein kinase A-Raf isoform X1 [K08845; EC 2.7.11.1]
  RPS6KA6 (131821223): ribosomal protein S6 kinase alpha-6 isoform X1 [K04373; EC 2.7.11.1]
  RPS6KA3 (131822216): ribosomal protein S6 kinase alpha-3 isoform X1 [K04373; EC 2.7.11.1]
  MAP2K2 (131823312): dual specificity mitogen-activated protein kinase kinase 2 [K04369; EC 2.7.12.2]
  PRKACA (131823635): cAMP-dependent protein kinase catalytic subunit alpha isoform X1 [K04345; EC 2.7.11.11]
  ITPR1 (131824160): inositol 1,4,5-trisphosphate receptor type 1 isoform X1 [K04958]
  RAF1 (131824239): RAF proto-oncogene serine/threonine-protein kinase isoform X1 [K04366; EC 2.7.11.1]
  ADCY8 (131826395): adenylate cyclase type 8 isoform X1 [K08048; EC 4.6.1.1]
  CAMK2G (131828816): calcium/calmodulin-dependent protein kinase type II subunit gamma isoform X1 [K04515; EC 2.7.11.17]
  PPP3CB (131828824): serine/threonine-protein phosphatase 2B catalytic subunit beta isoform isoform X1 [K04348; EC 3.1.3.16]
  CAMK2D (131828862): calcium/calmodulin-dependent protein kinase type II subunit delta isoform X1 [K04515; EC 2.7.11.17]
  ADCY1 (131829179): adenylate cyclase type 1 isoform X1 [K08041; EC 4.6.1.1]
  CAMK2B (131829200): calcium/calmodulin-dependent protein kinase type II subunit beta isoform X1 [K04515; EC 2.7.11.17]
  BRAF (131829849): serine/threonine-protein kinase B-raf isoform X1 [K04365; EC 2.7.11.1]
  PPP3CA (131829901): protein phosphatase 3 catalytic subunit alpha isoform X1 [K04348; EC 3.1.3.16]
  GRIA2 (131831720): glutamate receptor 2 isoform X1 [K05198]
  CAMK2A (131831765): calcium/calmodulin-dependent protein kinase type II subunit alpha isoform X1 [K04515; EC 2.7.11.17]
  GRIA1 (131831806): glutamate receptor 1 isoform X1 [K05197]
  CAMK4 (131832524): calcium/calmodulin-dependent protein kinase type IV isoform X1 [K05869; EC 2.7.11.17]
  RPS6KA2 (131833369): ribosomal protein S6 kinase alpha-2 isoform X1 [K04373; EC 2.7.11.1]
  GRM1 (131833708): metabotropic glutamate receptor 1 isoform X1 [K04603]
  PPP3CC (131834170): serine/threonine-protein phosphatase 2B catalytic subunit gamma isoform isoform X1 [K04348; EC 3.1.3.16]
  ITPR3 (131834230): inositol 1,4,5-trisphosphate receptor type 3 isoform X1 [K04960]
  MAP2K1 (131835957): dual specificity mitogen-activated protein kinase kinase 1 isoform X1 [K04368; EC 2.7.12.2]
  CALML4 (131835976): calmodulin-like protein 4 isoform X1 [K02183]
  PLCB2 (131836105): 1-phosphatidylinositol 4,5-bisphosphate phosphodiesterase beta-2 isoform X1 [K05858; EC 3.1.4.11]
  CALM1 (131836771): calmodulin-1 isoform X1 [K02183]
  131838058: calmodulin-like protein 3 [K02183]
  CACNA1C (131838359): voltage-dependent L-type calcium channel subunit alpha-1C isoform X1 [K04850]
  PPP1R1A (131838654): protein phosphatase 1 regulatory subunit 1A isoform X1 [K08050]
  RAPGEF3 (131838837): rap guanine nucleotide exchange factor 3 isoform X1 [K08014]
  KRAS (131838926): GTPase KRas isoform X1 [K07827]
  ITPR2 (131838936): inositol 1,4,5-trisphosphate receptor type 2 [K04959]
  GRIN2B (131839014): glutamate receptor ionotropic, NMDA 2B [K05210]
  RAP1B (131839131): ras-related protein Rap-1b [K07836]
  GRM5 (131839461): metabotropic glutamate receptor 5 isoform X1 [K04604]
  ATF4 (131839499): cyclic AMP-dependent transcription factor ATF-4 [K04374]
  EP300 (131839523): histone acetyltransferase p300 [K04498; EC 2.3.1.48]
  131839863: calmodulin-like [K02183]
  PPP1CB (131840593): serine/threonine-protein phosphatase PP1-beta catalytic subunit [K06269; EC 3.1.3.16]

[Compounds on the reference map, across all species]
L-Glutamate; Calcium cation; Diacylglycerol; Magnesium cation; 3',5'-Cyclic AMP; D-myo-Inositol 1,4,5-trisphosphate; Sodium cation

Name of this pathway: Long-term potentiation - Mustela lutreola (European mink)
KEGG pathway mlk04720
Class: Organismal Systems > Nervous system

Hippocampal long-term potentiation (LTP), a long-lasting increase in synaptic efficacy, is the molecular basis for learning and memory. Tetanic stimulation of afferents in the CA1 region of the hippocampus induces glutamate release and activation of glutamate receptors in dendritic spines. A large increase in [Ca2+]i resulting from influx through NMDA receptors leads to constitutive activation of CaM kinase II (CaM KII) . Constitutively active CaM kinase II phosphorylates AMPA receptors, resulting in potentiation of the ionic conductance of AMPA receptors. Early-phase LTP (E-LTP) expression is due, in part, to this phosphorylation of the AMPA receptor. It is hypothesized that postsynaptic Ca2+ increases generated through NMDA receptors activate several signal transduction pathways including the Erk/MAP kinase and cAMP regulatory pathways. The convergence of these pathways at the level of the CREB/CRE transcriptional pathway may increase expression of a family of genes required for late-phase LTP (L-LTP).

[Related pathways]
  MAPK signaling pathway; Calcium signaling pathway; Glutamatergic synapse
